Pathway: Amino sugar and nucleotide sugar metabolism - Aliarcobacter faecis
KEGG pathway afc00520
Organism: Aliarcobacter faecis (Prokaryotes > Bacteria > Campylobacterota > Aliarcobacter)
Genes are placed on KEGG's reference pathway by orthology. The organism may not use every step.
Class: Metabolism > Glycan biosynthesis and metabolism

UDP-MurNAc biosynthesis, Fru-6P => UDP-MurNAc (module M00995, complete in this genome):
(1) D-Fructose 6-phosphate => D-Glucosamine 6-phosphate. L-Glutamine + D-Fructose 6-phosphate <=> L-Glutamate + D-Glucosamine 6-phosphate (R00768, EC 2.6.1.16). Catalysed by glutamine---fructose-6-phosphate transaminase (isomerizing): glmS (AFAEC_0519).
(2) D-Glucosamine 6-phosphate <=> alpha-D-Glucosamine 1-phosphate. alpha-D-Glucosamine 1-phosphate <=> D-Glucosamine 6-phosphate (R02060, EC 5.4.2.10). Catalysed by phosphoglucosamine mutase: glmM (AFAEC_2115).
(3) alpha-D-Glucosamine 1-phosphate => N-Acetyl-alpha-D-glucosamine 1-phosphate. Acetyl-CoA + alpha-D-Glucosamine 1-phosphate <=> CoA + N-Acetyl-alpha-D-glucosamine 1-phosphate (R05332, EC 2.3.1.157). Catalysed by bifunctional UDP-N-acetylglucosamine pyrophosphorylase / glucosamine-1-phosphate N-acetyltransferase: glmU (AFAEC_0155).
(4) N-Acetyl-alpha-D-glucosamine 1-phosphate => UDP-N-acetyl-alpha-D-glucosamine. UTP + N-Acetyl-alpha-D-glucosamine 1-phosphate <=> Diphosphate + UDP-N-acetyl-alpha-D-glucosamine (R00416, EC 2.7.7.23). Catalysed by bifunctional UDP-N-acetylglucosamine pyrophosphorylase / glucosamine-1-phosphate N-acetyltransferase: glmU.
(5) UDP-N-acetyl-alpha-D-glucosamine => UDP-N-acetyl-3-(1-carboxyvinyl)-D-glucosamine. Phosphoenolpyruvate + UDP-N-acetyl-alpha-D-glucosamine <=> UDP-N-acetyl-3-(1-carboxyvinyl)-D-glucosamine + Orthophosphate (R00660, EC 2.5.1.7). Catalysed by UDP-N-acetylglucosamine 1-carboxyvinyltransferase: murA (AFAEC_0433).
(6) UDP-N-acetyl-3-(1-carboxyvinyl)-D-glucosamine => UDP-N-acetylmuramate. UDP-N-acetylmuramate + NAD+ <=> UDP-N-acetyl-3-(1-carboxyvinyl)-D-glucosamine + NADH + H+ (R03191, EC 1.3.1.98). Catalysed by UDP-N-acetylmuramate dehydrogenase: murB (AFAEC_0095). Alternatively: UDP-N-acetylmuramate + NADP+ <=> UDP-N-acetyl-3-(1-carboxyvinyl)-D-glucosamine + NADPH + H+ (R03192, EC 1.3.1.98). Catalysed by UDP-N-acetylmuramate dehydrogenase: murB.

UDP-GlcA/GalA biosynthesis, UDP-Glc => UDP-GlcA => UDP-GalA (module M00999, complete in this genome):
(1) UDP-glucose => UDP-glucuronate. UDP-glucose + H2O + 2 NAD+ <=> UDP-glucuronate + 2 NADH + 2 H+ (R00286, EC 1.1.1.22). Catalysed by UDPglucose 6-dehydrogenase: AFAEC_1319.
(2) UDP-glucuronate <=> UDP-D-galacturonate (R01385, EC 5.1.3.6). Catalysed by UDP-glucuronate 4-epimerase: AFAEC_1318.

UDP-Glc biosynthesis, Glc => UDP-Glc (module M00549, partly present):
(1) alpha-D-Glucose => alpha-D-Glucose 6-phosphate. Reaction R01786 or R02189. No gene is listed for this step.
(2) alpha-D-Glucose 6-phosphate <=> D-Glucose 1-phosphate. D-Glucose 1-phosphate <=> alpha-D-Glucose 6-phosphate (R00959, EC 5.4.2.2). Catalysed by phosphomannomutase / phosphoglucomutase: AFAEC_1150.
(3) D-Glucose 1-phosphate <=> UDP-glucose. UTP + D-Glucose 1-phosphate <=> Diphosphate + UDP-glucose (R00289, EC 2.7.7.9). Catalysed by UTP--glucose-1-phosphate uridylyltransferase: galU (AFAEC_1151).

Further reactions:
* D-Mannose 6-phosphate <=> D-Mannose 1-phosphate (R01818, EC 5.4.2.8). Catalysed by phosphomannomutase / phosphoglucomutase: AFAEC_1150.
* Chitobiose => N-Acetyl-D-glucosamine. Chitobiose + H2O <=> 2 N-Acetyl-D-glucosamine (R00022, EC 3.2.1.52). Catalysed by beta-N-acetylhexosaminidase: AFAEC_1379.
* alpha-D-Glucose 6-phosphate <=> beta-D-Fructose 6-phosphate (R02740, EC 5.3.1.9). Catalysed by glucose-6-phosphate isomerase: pgi (AFAEC_1152).
* alpha-D-Glucose 6-phosphate <=> D-Fructose 6-phosphate (R13199, EC 5.3.1.9). Catalysed by glucose-6-phosphate isomerase: pgi.
* D-Glucose 1-phosphate => dTDP-glucose. dTTP + D-Glucose 1-phosphate <=> Diphosphate + dTDP-glucose (R02328, EC 2.7.7.24). Catalysed by glucose-1-phosphate thymidylyltransferase: AFAEC_0461, AFAEC_1316.

Modules complete in this genome:
* UDP-GlcNAc biosynthesis, prokaryotes, Fru-6P => UDP-GlcNAc (M00909)
* UDP-MurNAc biosynthesis, Fru-6P => UDP-MurNAc (M00995)
* UDP-GlcA/GalA biosynthesis, UDP-Glc => UDP-GlcA => UDP-GalA (M00999)
